Phospholipid metabolism in Sebaldella termitidis ATCC 33386

Class: Lipid metabolism. Proteins placed by automatic annotation (unreviewed entries).

Member: acyl phosphate:glycerol-3-phosphate acyltransferase (EC 2.3.1.275). Genes: plsY (Sterm_1999, D1AJG6)
  an acyl phosphate + sn-glycerol 3-phosphate = a 1-acyl-sn-glycero-3-phosphate + phosphate [RHEA:34075]
